Organism: Flavobacterium oncorhynchi. Proteins placed by automatic annotation (unreviewed entries).

Sub-pathway: pyridoxine 5'-phosphate from D-erythrose 4-phosphate
Step 3 of 5: phosphoserine transaminase (EC 2.6.1.52). Genes: serC (B0A75_01010, A0A226IAW3)
  O-phospho-L-serine + 2-oxoglutarate = 3-phosphooxypyruvate + L-glutamate [RHEA:14329]
  4-(phosphooxy)-L-threonine + 2-oxoglutarate = (R)-3-hydroxy-2-oxo-4-phosphooxybutanoate + L-glutamate [RHEA:16573]
Step 5 of 5: pyridoxine 5'-phosphate synthase (EC 2.6.99.2). Genes: pdxJ (B0A75_11715, A0A226HZQ2)
  3-amino-2-oxopropyl phosphate + 1-deoxy-D-xylulose 5-phosphate = pyridoxine 5'-phosphate + phosphate + 2 H2O + H(+) [RHEA:15265]

Pathway: pyridoxine 5'-phosphate biosynthesis (cofactor biosynthesis) in Flavobacterium oncorhynchi.
